Arginine biosynthesis in Blattabacterium Blattella germanica Bge Alboraia

Genome GCF_000022605.2 (Bacteroidota); 9 of 12 orthologous groups present.

- ArgB, N-acetylglutamate kinase (COG0548; EC 2.7.2.8): BLBBGE_RS01565 (WP_012840847.1, 260 aa)
  N-acetyl-L-glutamate + ATP = N-acetyl-L-glutamyl 5-phosphate + ADP
- ArgC, N-acetyl-gamma-glutamylphosphate reductase (COG0002; EC 1.2.1.38): BLBBGE_RS01540 (WP_012840842.1, 328 aa)
  N-acetyl-L-glutamate 5-semialdehyde + phosphate + NADP(+) = N-acetyl-L-glutamyl 5-phosphate + NADPH + H(+)
- ArgD, Acetylornithine aminotransferase (COG4992; EC 2.6.1.11;EC 2.6.1.17): BLBBGE_RS01545 (WP_012840843.1, 384 aa), BLBBGE_RS03070 (WP_012841135.1, 398 aa)
  N(2)-acetyl-L-ornithine + 2-oxoglutarate = N-acetyl-L-glutamate 5-semialdehyde + L-glutamate; N-succinyl-(2S,6S)-2,6-diaminopimelate + 2-oxoglutarate = (S)-2-succinylamino-6-oxoheptanedioate + L-glutamate
- ArgE, Acetylornithine deacetylase (COG0624; EC 3.5.1.16): BLBBGE_RS01570 (WP_012840848.1, 359 aa)
  N(2)-acetyl-L-ornithine + H2O = L-ornithine + acetate
- CarA, Carbamoylphosphate synthase small subunit (COG0505; EC 6.3.5.5): BLBBGE_RS01550 (WP_012840844.1, 364 aa)
  hydrogencarbonate + L-glutamine + 2 ATP + H2O = carbamoyl phosphate + L-glutamate + 2 ADP + phosphate + 2 H(+)
- CarB, Carbamoylphosphate synthase large subunit (COG0458; EC 6.3.5.5): BLBBGE_RS01555 (WP_012840845.1, 1077 aa)
  hydrogencarbonate + L-glutamine + 2 ATP + H2O = carbamoyl phosphate + L-glutamate + 2 ADP + phosphate + 2 H(+)
- ArgF, Ornithine carbamoyltransferase (COG0078; EC 2.1.3.3): BLBBGE_RS01560 (WP_012840846.1, 319 aa)
  carbamoyl phosphate + L-ornithine = L-citrulline + phosphate + H(+)
- ArgG, Argininosuccinate synthase (COG0137; EC 6.3.4.5): BLBBGE_RS01535 (WP_012840841.1, 588 aa)
  L-citrulline + L-aspartate + ATP = 2-(N(omega)-L-arginino)succinate + AMP + diphosphate + H(+)
- ArgH, Argininosuccinate lyase (COG0165; EC 4.3.2.1): BLBBGE_RS01790 (WP_012840888.1, 452 aa)
  2-(N(omega)-L-arginino)succinate = fumarate + L-arginine
Not found in this genome: ArgA (COG1246), ArgJ (COG1364), ArgD (COG0160)
